Organism: Trametes coccinea BRFM310. Proteins placed by automatic annotation (unreviewed entries).

Sub-pathway: S-methyl-5-thio-alpha-D-ribose 1-phosphate from S-methyl-5'-thioadenosine (phosphorylase route)
Step 1 of 1: S-methyl-5'-thioadenosine phosphorylase (EC 2.4.2.28). Genes: PYCCODRAFT_1435913 (A0A1Y2IL98)
  S-methyl-5'-thioadenosine + phosphate = 5-(methylsulfanyl)-alpha-D-ribose 1-phosphate + adenine [RHEA:11852]

Sub-pathway: L-methionine from S-methyl-5-thio-alpha-D-ribose 1-phosphate
Step 1 of 6: S-methyl-5-thioribose-1-phosphate isomerase (EC 5.3.1.23). Genes: MRI1 (PYCCODRAFT_1359445, A0A1Y2J0F1)
  5-(methylsulfanyl)-alpha-D-ribose 1-phosphate = 5-(methylsulfanyl)-D-ribulose 1-phosphate [RHEA:19989]
Step 5 of 6: acireductone dioxygenase (Ni(2+)-requiring) (EC 1.13.11.53); acireductone dioxygenase (Fe(2+)-requiring) (EC 1.13.11.54). Genes: ADI1 (PYCCODRAFT_1390371, A0A1Y2IMB8)
  1,2-dihydroxy-5-(methylsulfanyl)pent-1-en-3-one + O2 = 3-(methylsulfanyl)propanoate + CO + formate + 2 H(+) [RHEA:14161]
  1,2-dihydroxy-5-(methylsulfanyl)pent-1-en-3-one + O2 = 4-methylsulfanyl-2-oxobutanoate + formate + 2 H(+) [RHEA:24504]

Pathway: L-methionine biosynthesis via salvage pathway (amino-acid biosynthesis) in Trametes coccinea BRFM310.
